MapMan bin: Protein translocation > chloroplast > thylakoid membrane SRP insertion system > membrane insertase (ALB3/ALB4)
Species: Medicago truncatula
Database: MapMan bin assignment (PLAZA 5.0)
Identifier: 23.1.7.5
Parent bin: Protein translocation > chloroplast > thylakoid membrane SRP insertion system

Genes assigned to this bin (2):
- Medtr3g086250
- Medtr4g063705
